MapMan bin: Multi-process regulation > calcium-dependent signalling
Species: Actinidia chinensis
Database: MapMan bin assignment (PLAZA 5.0)
Identifier: 27.7
Parent bin: Multi-process regulation
Child terms with annotated genes: Multi-process regulation > calcium-dependent signalling > calcium sensor (CaM) (2); Multi-process regulation > calcium-dependent signalling > calcium sensor (CML) (58); Multi-process regulation > calcium-dependent signalling > SnRK2-interacting calcium sensor activities (8); Multi-process regulation > calcium-dependent signalling > calcium sensor and kinase (CPK) (19); Multi-process regulation > calcium-dependent signalling > calcium sensor and kinase (CCaMK) (1); Multi-process regulation > calcium-dependent signalling > CBL-CIPK calcium sensor and kinase complex (34)

Multi-process regulation > calcium-dependent signalling > calcium sensor (CaM) (2):
Actinidia39834 Actinidia34650

Multi-process regulation > calcium-dependent signalling > calcium sensor (CML) (58):
- Actinidia00824
- Actinidia02579
- Actinidia03348
- Actinidia03670
- Actinidia04501
- Actinidia05518
- Actinidia05909
- Actinidia08525
- Actinidia09099
- Actinidia09283
- Actinidia11579
- Actinidia11853
- Actinidia12266
- Actinidia13559
- Actinidia14080
- Actinidia15295
- Actinidia15459
- Actinidia16062
- Actinidia17223
- Actinidia17555
- Actinidia17682
- Actinidia19969
- Actinidia20578
- Actinidia21271
- Actinidia21957
- Actinidia22704
- Actinidia22789
- Actinidia23799
- Actinidia23990
- Actinidia24218
- Actinidia24800
- Actinidia25031
- Actinidia26225
- Actinidia27349
- Actinidia27955
- Actinidia29005
- Actinidia29094
- Actinidia30914
- Actinidia31417
- Actinidia34650
- Actinidia35004
- Actinidia35125
- Actinidia35866
- Actinidia35980
- Actinidia36369
- Actinidia36495
- Actinidia36498
- Actinidia36585
- Actinidia36629
- Actinidia38131
- Actinidia38149
- Actinidia38214
- Actinidia38765
- Actinidia38783
- Actinidia39200
- Actinidia39834
- Actinidia39848
- Actinidia40108

Multi-process regulation > calcium-dependent signalling > SnRK2-interacting calcium sensor activities (8):
- Actinidia00584
- Actinidia00585
- Actinidia05842
- Actinidia18357
- Actinidia20479
- Actinidia24778
- Actinidia25682
- Actinidia31713

Multi-process regulation > calcium-dependent signalling > calcium sensor and kinase (CPK) (19):
Actinidia02579, Actinidia05386, Actinidia06193, Actinidia07953, Actinidia11579, Actinidia15459, Actinidia16338, Actinidia17443, Actinidia17991, Actinidia20578, Actinidia22704, Actinidia22975, Actinidia23990, Actinidia24800, Actinidia27349, Actinidia29094, Actinidia36585, Actinidia37770, Actinidia38560

Multi-process regulation > calcium-dependent signalling > calcium sensor and kinase (CCaMK) (1):
Actinidia12137

Multi-process regulation > calcium-dependent signalling > CBL-CIPK calcium sensor and kinase complex (34):
- Actinidia03346
- Actinidia25916
- Actinidia11613
- Actinidia28093
- Actinidia22296
- Actinidia04123
- Actinidia03168
- Actinidia06999
- Actinidia25483
- Actinidia25917
- Actinidia10570
- Actinidia19607
- Actinidia27509
- Actinidia22170
- Actinidia29650
- Actinidia04290
- Actinidia02278
- Actinidia40099
- Actinidia11520
- Actinidia23179
- Actinidia13447
- Actinidia21976
- Actinidia16786
- Actinidia30378
- Actinidia17326
- Actinidia32560
- Actinidia40480
- Actinidia13188
- Actinidia20785
- Actinidia00991
- Actinidia16787
- Actinidia22169
- Actinidia18509
- Actinidia02200
